Organism: Lonicera japonica
Source: MapMan bin assignment (PLAZA 5.0)

Genes assigned to this bin (2):
- Lj4C71G18
- Lj8C156G11

MapMan bin: RNA biosynthesis > RNA polymerase II-dependent transcription > RNA polymerase-II assembly and nuclear import > nuclear import factor (GPN2/QQT1)
Identifier: 15.3.1.4
Parent bin: RNA biosynthesis > RNA polymerase II-dependent transcription > RNA polymerase-II assembly and nuclear import
